L-proline biosynthesis in Mus spicilegus

Class: Amino-acid biosynthesis. Proteins placed by automatic annotation (unreviewed entries).

Sub-pathway: L-glutamate 5-semialdehyde from L-glutamate
Step 2 of 2: glutamate-5-semialdehyde dehydrogenase (EC 1.2.1.41); glutamate 5-kinase (EC 2.7.2.11). Genes: ENSMSIG00000005674.1 (A0A8C6GIL4)
  L-glutamate 5-semialdehyde + phosphate + NADP(+) = L-glutamyl 5-phosphate + NADPH + H(+) [RHEA:19541]
  L-glutamate + ATP = L-glutamyl 5-phosphate + ADP [RHEA:14877]

Sub-pathway: L-glutamate 5-semialdehyde from L-ornithine
Step 1 of 1: ornithine aminotransferase (EC 2.6.1.13). Genes: ENSMSIG00000008740.1 (A0A8C6GQ10), ENSMSIG00000023534.1 (A0A8C6HVU6)
  a 2-oxocarboxylate + L-ornithine = L-glutamate 5-semialdehyde + an L-alpha-amino acid [RHEA:13877]
  L-ornithine + 2-oxoglutarate = L-glutamate 5-semialdehyde + L-glutamate [RHEA:25160]

Sub-pathway: L-proline from L-glutamate 5-semialdehyde
Step 1 of 1: pyrroline-5-carboxylate reductase (EC 1.5.1.2). Genes: ENSMSIG00000007693.1 (A0A8C6GP82), ENSMSIG00000021499.1 (A0A8C6HQ12), ENSMSIG00000025542.1 (A0A8C6I1Q7)
  L-proline + NAD(+) = (S)-1-pyrroline-5-carboxylate + NADH + 2 H(+) [RHEA:14105]
  L-proline + NADP(+) = (S)-1-pyrroline-5-carboxylate + NADPH + 2 H(+) [RHEA:14109]
